MapMan bin: Cell wall organisation > cell wall proteins > hydroxyproline-rich glycoprotein activities
Species: Oryza sativa ssp. japonica
Database: MapMan bin assignment (PLAZA 5.0)
Identifier: 21.4.1
Parent bin: Cell wall organisation > cell wall proteins
Child terms with annotated genes: Cell wall organisation > cell wall proteins > hydroxyproline-rich glycoprotein activities > arabinogalactan-protein activities (50); Cell wall organisation > cell wall proteins > hydroxyproline-rich glycoprotein activities > extensin activities (13)

Cell wall organisation > cell wall proteins > hydroxyproline-rich glycoprotein activities > arabinogalactan-protein activities (50):
LOC4345458 LOC9270480 LOC4332695 LOC4326536 LOC4346499 LOC4345261 LOC4329299 LOC4324060 LOC9270363 LOC4347365 LOC4342528 LOC4331741 LOC4326326 LOC4340286 LOC4334481 LOC4337901 LOC107275617 LOC4327395 LOC9269038 LOC4342643 LOC4334368 LOC4341720 LOC107275810 LOC4342534 LOC4342453
LOC4339010 LOC4343965 LOC107276423 LOC4342656 LOC4345960 LOC4334367 LOC4344592 LOC4330588 LOC4334399 LOC4345902 LOC4342645 LOC4334484 LOC4339156 LOC4334401 LOC4339617 LOC4336730 LOC4342529 LOC4331888 LOC4331484 LOC4334811 LOC4329121 LOC4331916 LOC4326981 LOC9272120 LOC4336128

Cell wall organisation > cell wall proteins > hydroxyproline-rich glycoprotein activities > extensin activities (13):
- LOC4325021 (peptidyl serine alpha-galactosyltransferase)
- LOC4325349 (leucine-rich repeat extensin-like protein 3)
- LOC4326290 (pollen-specific leucine-rich repeat extensin-like protein 4)
- LOC4326385 (leucine-rich repeat extensin-like protein 4)
- LOC4328242 (leucine-rich repeat extensin-like protein 7)
- LOC4333340 (arabinosyltransferase XEG113)
- LOC4333524 (leucine-rich repeat extensin-like protein 6)
- LOC4334413 (leucine-rich repeat extensin-like protein 6)
- LOC4337979 (leucine-rich repeat extensin-like protein 4)
- LOC4343755 (arabinosyltransferase RRA2)
- LOC4351053 (pollen-specific leucine-rich repeat extensin-like protein 3)
- LOC4352446 (pollen-specific leucine-rich repeat extensin-like protein 3)
- LOC9272001 (leucine-rich repeat extensin-like protein 6)
